Gut microbiome atlas model msp_0605: Arginine and proline metabolism
Organism: unclassified Oscillospiraceae (metagenomic species pangenome msp_0605)
20 reactions.
The model file names no subsystems; reactions are grouped by the subsystem or pathway that their identifiers have in BiGG, VMH, KEGG or MetaCyc, so a group may be only a fragment of its pathway.

1. L-Arginine carboxy-lyase, EC 4.1.1.19
   L-Arginine + H+ => CO2 + Agmatine  (cytosol)

2. N2-Acetyl-L-ornithine amidohydrolase, EC 3.5.1.14, 3.5.1.16
   H2O + N-Acetylornithine => Acetate + Ornithine  (cytosol)

3. L-Ornithine carboxy-lyase, EC 4.1.1.17
   Ornithine + H+ => CO2 + Putrescine  (cytosol)

4. Acetyl-CoA:alkane-alpha,omega-diamine N-acetyltransferase, EC 2.3.1.57
   Acetyl-CoA + Putrescine => CoA + H+ + N-Acetylputrescine  (cytosol)

5. putrescine:2-oxoglutarate aminotransferase, EC 2.6.1.29, 2.6.1.82
   2-Oxoglutarate + Putrescine <=> L-Glutamate + 4-Aminobutanal  (cytosol)

6. ATP:L-glutamate 5-phosphotransferase, EC 2.7.2.11
   ATP + L-Glutamate + H+ <=> ADP + L-Glutamyl 5-phosphate  (cytosol)

7. L-Glutamate-5-semialdehyde:NADP+ 5-oxidoreductase (phosphorylationg), EC 1.2.1.41
   NADP + Phosphate + L-Glutamate5-semialdehyde <=> NADPH + L-Glutamyl 5-phosphate  (cytosol)

8. Acetyl-CoA:L-glutamate N-acetyltransferase, EC 2.3.1.1
   Acetyl-CoA + L-Glutamate => CoA + H+ + N-Acetyl-L-glutamate  (cytosol)

9. N2-Acetyl-L-ornithine:L-glutamate N-acetyltransferase, EC 2.3.1.35
   L-Glutamate + N-Acetylornithine <=> Ornithine + N-Acetyl-L-glutamate  (cytosol)

10. ATP:N-acetyl-L-glutamate 5-phosphotransferase, EC 2.7.2.8
   ATP + H+ + N-Acetyl-L-glutamate <=> ADP + n-acetylglutamyl-phosphate  (cytosol)

11. N-Acetyl-L-glutamate-5-semialdehyde:NADP+ 5-oxidoreductase, EC 1.2.1.38
   NADP + Phosphate + 2-Acetamido-5-oxopentanoate <=> NADPH + n-acetylglutamyl-phosphate  (cytosol)

12. N2-Acetyl-L-ornithine:2-oxoglutarate aminotransferase, EC 2.6.1.11
   2-Oxoglutarate + N-Acetylornithine <=> L-Glutamate + 2-Acetamido-5-oxopentanoate  (cytosol)

13. 4-aminobutanal:NAD+ 1-oxidoreductase, EC 1.2.1.19, 1.2.1.3
   H2O + NAD + 4-Aminobutanal => NADH + 2 H+ + GABA  (cytosol)

14. alpha-Aminobutyryl histidine hydrolase, EC 3.4.13.3
   H2O + Homocarnosine <=> L-Histidine + GABA  (cytosol)

15. N-Carbamoylputrescine amidohydrolase, EC 3.5.1.53
   H2O + 2 H+ + N-Carbamoylputrescine => CO2 + NH3 + Putrescine  (cytosol)

16. L-Proline:NAD+ 5-oxidoreductase, EC 1.5.1.2
   NAD + L-Proline <=> NADH + H+ + 1-Pyrroline-5-carboxylate  (cytosol)

17. L-Proline:NADP+ 5-oxidoreductase, EC 1.5.1.2
   NADP + L-Proline <=> NADPH + H+ + 1-Pyrroline-5-carboxylate  (cytosol)

18. 4-Guanidinobutanamide amidohydrolase, EC 3.5.1.4
   H2O + 4-Guanidinobutanamide => NH3 + 4-Guanidinobutanoate  (cytosol)

19. trans-4-Hydroxy-L-proline:NAD+ 5-oxidoreductase, EC 1.5.1.2, 1.5.1.12
   NAD + trans-4-Hydroxy-L-proline <=> NADH + H+ + 3-Hydroxy-L-1-pyrroline-5-carboxylate  (cytosol)

20. trans-4-Hydroxy-L-proline:NADP+ 5-oxidoreductase, EC 1.5.1.2, 1.5.1.12
   NADP + trans-4-Hydroxy-L-proline <=> NADPH + H+ + 3-Hydroxy-L-1-pyrroline-5-carboxylate  (cytosol)